One subsystem of EMBL GEMs Cytophaga hutchinsonii ATCC 33406, a genome-scale metabolic model of Cytophaga hutchinsonii ATCC 33406: 3 reactions and 2 genes.
The model file names no subsystems; reactions are grouped by the subsystem or pathway that their identifiers have in BiGG, VMH, KEGG or MetaCyc, so a group may be only a fragment of its pathway.

1. Glycine C acetyltransferase  irreversible, EC 2.3.1.37
   L-2-Amino-3-oxobutanoate + CoA → Acetyl-CoA + Glycine  (cytosol)
   Genes: WP_011584697.1

2. L-allo-Threonine Aldolase, EC 4.1.2.5
   L-Allo-threonine → Acetaldehyde + Glycine  (cytosol)
   Genes: WP_011586971.1

3. Threonine aldolase, EC 4.1.2.5
   L-Threonine → Acetaldehyde + Glycine  (cytosol)
   Genes: WP_011586971.1

Subsystem: Glycine, serine, alanine, and threonine metabolism